Organism: Marchantia polymorpha
Source: MapMan bin assignment (PLAZA 5.0)

Genes assigned to this bin (1):
- Mapoly0051s0101

MapMan bin: Protein biosynthesis > organelle machinery > mitochondrial ribosome > large ribosomal subunit proteome > component mtRPL33
Identifier: 17.7.1.1.28
Parent bin: Protein biosynthesis > organelle machinery > mitochondrial ribosome > large ribosomal subunit proteome
